Pathway: D-Amino acid metabolism - Eupeodes corollae
KEGG pathway ecoe00470
Organism: Eupeodes corollae (Eukaryotes > Animals > Insects > Diptera)
The steps and any description are KEGG's general ones. This genome's genes are matched to them by orthology.
Class: Metabolism > Metabolism of other amino acids

[Reactions]
- cis-4-Hydroxy-D-proline => 1-Pyrroline-4-hydroxy-2-carboxylate. cis-4-Hydroxy-D-proline + Oxygen <=> 1-Pyrroline-4-hydroxy-2-carboxylate + Hydrogen peroxide (R04221, EC 1.4.3.3). Catalysed by D-amino-acid oxidase: Daao2 (129947988).
- D-Ornithine => 5-Amino-2-oxopentanoic acid. D-Ornithine + H2O + Oxygen <=> 5-Amino-2-oxopentanoic acid + Ammonia + Hydrogen peroxide (R02457, EC 1.4.3.3). Catalysed by D-amino-acid oxidase: Daao2.
- D-Arginine => 5-Guanidino-2-oxopentanoate. D-Arginine + H2O + Oxygen <=> 5-Guanidino-2-oxopentanoate + Ammonia + Hydrogen peroxide (R02923, EC 1.4.3.3). Catalysed by D-amino-acid oxidase: Daao2.
- D-Aspartate => Oxaloacetate. D-Aspartate + H2O + Oxygen <=> Oxaloacetate + Ammonia + Hydrogen peroxide (R00359, EC 1.4.3.1). Catalysed by D-aspartate oxidase: Daao1 (129948784).
- D-Glutamine => D-Glutamate. D-Glutamine + H2O <=> D-Glutamate + Ammonia (R01579, EC 3.5.1.2). Catalysed by glutaminase: GLS (129949327).
- D-Proline => 1-Pyrroline-2-carboxylate. D-Proline + Oxygen <=> 1-Pyrroline-2-carboxylate + Hydrogen peroxide (R02894, EC 1.4.3.3). Catalysed by D-amino-acid oxidase: Daao2.
